Pathway: Glycerophospholipid metabolism - Phaeobacter sp. G2
KEGG pathway phae00564
Organism: Phaeobacter sp. G2 (Prokaryotes > Bacteria > Alphaproteobacteria > Phaeobacter)
Genes are placed on KEGG's reference pathway by orthology. The organism may not use every step.
Class: Metabolism > Lipid metabolism

[Phosphatidylethanolamine (PE) biosynthesis, PA => PS => PE (module M00093, complete in this genome)]
1. Phosphatidate => CDP-diacylglycerol. CTP + Phosphatidate <=> Diphosphate + CDP-diacylglycerol (R01799, EC 2.7.7.41). Catalysed by phosphatidate cytidylyltransferase: N1037_11080.
2. CDP-diacylglycerol => Phosphatidylserine. CDP-diacylglycerol + L-Serine <=> CMP + Phosphatidylserine (R01800, EC 2.7.8.8). Catalysed by CDP-diacylglycerol---serine O-phosphatidyltransferase: pssA (N1037_18735).
3. Phosphatidylserine => Phosphatidylethanolamine. Phosphatidylserine <=> Phosphatidylethanolamine + CO2 (R02055, EC 4.1.1.65). Catalysed by phosphatidylserine decarboxylase: asd (N1037_11190).

[Further reactions]
  1,2-Diacyl-sn-glycerol => Diacylglycerylhomoserine. 1,2-Diacyl-sn-glycerol + S-Adenosyl-L-methionine <=> Diacylglycerylhomoserine + 5'-Methylthioadenosine (R09072). Catalysed by S-adenosylmethionine-diacylglycerol 3-amino-3-carboxypropyl transferase: N1037_17670.
  Diacylglycerylhomoserine => Diacylglyceryl-N,N,N-trimethylhomoserine. Diacylglycerylhomoserine + 3 S-Adenosyl-L-methionine <=> Diacylglyceryl-N,N,N-trimethylhomoserine + 3 S-Adenosyl-L-homocysteine (R09073). Catalysed by S-adenosylmethionine-diacylgycerolhomoserine-N-methlytransferase: N1037_17665.
  sn-Glycero-3-phosphocholine => sn-Glycerol 3-phosphate + Choline. sn-Glycero-3-phosphocholine + H2O <=> Choline + sn-Glycerol 3-phosphate (R01030, EC 3.1.4.46). Catalysed by glycerophosphoryl diester phosphodiesterase: N1037_07725, N1037_09810.
  sn-Glycerol 3-phosphate <=> Glycerone phosphate. sn-Glycerol 3-phosphate + NAD+ <=> Glycerone phosphate + NADH + H+ (R00842, EC 1.1.1.94). Catalysed by glycerol-3-phosphate dehydrogenase (NAD(P)+): N1037_01050.
  1-Acyl-sn-glycerol 3-phosphate => Phosphatidate. Phosphatidate + CoA <=> 1-Acyl-sn-glycerol 3-phosphate + Acyl-CoA (R02241, EC 2.3.1.51). Catalysed by 1-acyl-sn-glycerol-3-phosphate acyltransferase: N1037_04300, N1037_14890.
  sn-Glycerol 3-phosphate <=> Glycerone phosphate. sn-Glycerol 3-phosphate + NADP+ <=> Glycerone phosphate + NADPH + H+ (R00844, EC 1.1.1.94). Catalysed by glycerol-3-phosphate dehydrogenase (NAD(P)+): N1037_01050.
  sn-Glycerol 3-phosphate <=> Glycerone phosphate. sn-Glycerol 3-phosphate + FAD <=> Glycerone phosphate + FADH2 (R00848, EC 1.1.5.3). Catalysed by glycerol-3-phosphate dehydrogenase: glpD (N1037_22230).
  sn-Glycerol 3-phosphate => 1-Acyl-sn-glycerol 3-phosphate. Acyl phosphate + sn-Glycerol 3-phosphate <=> 1-Acyl-sn-glycerol 3-phosphate + Orthophosphate (R12241, EC 2.3.1.275). Catalysed by acyl phosphate:glycerol-3-phosphate acyltransferase: plsY (N1037_04020).
  sn-Glycero-3-phosphoethanolamine => Ethanolamine + sn-Glycerol 3-phosphate. sn-Glycero-3-phosphoethanolamine + H2O <=> Ethanolamine + sn-Glycerol 3-phosphate (R01470, EC 3.1.4.46). Catalysed by glycerophosphoryl diester phosphodiesterase: N1037_07725, N1037_09810.
  CDP-diacylglycerol => Phosphatidylglycerophosphate. CDP-diacylglycerol + sn-Glycerol 3-phosphate <=> CMP + Phosphatidylglycerophosphate (R01801, EC 2.7.8.5). Catalysed by CDP-diacylglycerol---glycerol-3-phosphate 3-phosphatidyltransferase: pgsA (N1037_03940).
  CDP-diacylglycerol => Phosphatidylcholine. CDP-diacylglycerol + Choline <=> CMP + Phosphatidylcholine (R05794, EC 2.7.8.24). Catalysed by phosphatidylcholine synthase: N1037_06565.

[Other genes on the map]
  N1037_08285: alpha/beta hydrolase [K01048; EC 3.1.1.5]
  N1037_11370: phosphatidylglycerophosphatase

[Modules complete in this genome]
  Phosphatidylethanolamine (PE) biosynthesis, PA => PS => PE (M00093)
